7,8-dihydroneopterin triphosphate biosynthesis in Cedecea lapagei

Class: Cofactor biosynthesis. Proteins placed by automatic annotation (unreviewed entries).

Sub-pathway: 7,8-dihydroneopterin triphosphate from GTP
Step 1 of 1: GTP cyclohydrolase I (EC 3.5.4.16). Genes: folE (NCTC11466_01405, A0A3S4JAF3), folE2 (NCTC11466_02913, A0A447V4C9)
  GTP + H2O = 7,8-dihydroneopterin 3'-triphosphate + formate + H(+) [RHEA:17473]
